Pathway: Ascorbate and aldarate metabolism - Limihaloglobus sulfuriphilus
KEGG pathway pbas00053
Organism: Limihaloglobus sulfuriphilus (Prokaryotes > Bacteria > Planctomycetota > Limihaloglobus)
Projected from a reference pathway through KEGG orthologs, so not all of it need apply to this organism.
Only part of this genome's gene assignments is listed here.
Class: Metabolism > Carbohydrate metabolism

[UDP-GlcA/GalA biosynthesis, UDP-Glc => UDP-GlcA => UDP-GalA (module M00999, complete in this genome)]
1) UDP-glucose => UDP-glucuronate. UDP-glucose + H2O + 2 NAD+ <=> UDP-glucuronate + 2 NADH + 2 H+ (R00286, EC 1.1.1.22). Catalysed by UDPglucose 6-dehydrogenase: tuaD (SMSP2_01691).
2) UDP-glucuronate <=> UDP-D-galacturonate (R01385, EC 5.1.3.6). Catalysed by UDP-glucuronate 4-epimerase: rfbB (SMSP2_01889).

[Further reactions]
  D-Glucuronate <=> L-Gulonate. L-Gulonate + NADP+ <=> D-Glucuronate + NADPH + H+ (R01481, EC 1.1.1.2). Catalysed by alcohol dehydrogenase (NADP+): dkgA (SMSP2_00412).
  L-Xylulose 5-phosphate => L-Ribulose 5-phosphate. L-Ribulose 5-phosphate <=> L-Xylulose 5-phosphate (R03244, EC 5.1.3.22). Catalysed by L-ribulose-5-phosphate 3-epimerase: SMSP2_00355.
  L-Ribulose 5-phosphate <=> D-Xylulose 5-phosphate (R05850, EC 5.1.3.4). Catalysed by L-ribulose-5-phosphate 4-epimerase: ulaF (SMSP2_01836).

[Modules complete in this genome]
  UDP-GlcA/GalA biosynthesis, UDP-Glc => UDP-GlcA => UDP-GalA (M00999)
